One subsystem of EMBL GEMs Streptomyces ossamyceticus NRRL B 3822, a genome-scale metabolic model of Streptomyces ossamyceticus NRRL B 3822: 16 reactions and 21 genes.
The model file names no subsystems; reactions are grouped by the subsystem or pathway that their identifiers have in BiGG, VMH, KEGG or MetaCyc, so a group may be only a fragment of its pathway.

reaction | equation | compartment | EC | gene rule | PMID
Acetate kinase | Acetate + ATP <=> Acetyl phosphate + ADP | cytosol | 2.7.2.15 | WP_055521824.1 | -
Phosphotransacetylase | Acetyl-CoA + Phosphate <=> Acetyl phosphate + Coenzyme A | cytosol | 2.3.1.8 | WP_055521823.1 | -
Acetyl-CoA synthetase | Acetate + ATP + Coenzyme A => Acetyl-CoA + AMP + Diphosphate | cytosol | 6.2.1.1 | WP_055516621.1 or WP_055521560.1 or WP_055521652.1 or WP_055523204.1 | -
Acetaldehyde dehydrogenase (acetylating) | Acetaldehyde + Coenzyme A + Nicotinamide adenine dinucleotide <=> Acetyl-CoA + H+ + Nicotinamide adenine dinucleotide - reduced | cytosol | 1.2.1.10 | WP_055512921.1 or WP_055515684.1 | -
Aldose reductase (acetol) | Acetol + H+ + Nicotinamide adenine dinucleotide phosphate - reduced => (S)-Propane-1,2-diol + Nicotinamide adenine dinucleotide phosphate | cytosol | - | - | -
D-Lactaldehyde NAD+ oxidoreductase (glutathione-formylating) | Reduced glutathione + D-Lactaldehyde + Nicotinamide adenine dinucleotide <=> H+ + (R)-S-Lactoylglutathione + Nicotinamide adenine dinucleotide - reduced | cytosol | - | WP_055521493.1 or WP_055524278.1 | -
D-lactate dehydrogenase | D-Lactate + Nicotinamide adenine dinucleotide <=> H+ + Nicotinamide adenine dinucleotide - reduced + Pyruvate | cytosol | 1.1.1.28 | WP_055512298.1 | -
Pyruvate formate lyase | Coenzyme A + Pyruvate => Acetyl-CoA + Formate | cytosol | 2.3.1.54 | WP_055512343.1 or (WP_055512343.1 and WP_055512376.1) | -
Pyruvate flavodoxin oxidoreductase | Coenzyme A + H+ + Pyruvate + Flavodoxin (oxidized) - obsolete => Acetyl-CoA + CO2 + Flavodoxin (reduced) - obsolete | cytosol | 1.2.7.-, 1.2.7.1 | WP_055517799.1 and WP_055521398.1 | -
Pyruvate synthase | Coenzyme A + 2 Flavodoxin semi oxidized + Pyruvate => Acetyl-CoA + CO2 + 2 Flavodoxin reduced + H+ | cytosol | - | - | -
Pyruvate Oxidase (2) | H+ + H2O + 1.5 O2 + Phosphate + Pyruvate => Acetyl phosphate + CO2 + 2 Hydrogen peroxide | cytosol | - | WP_055517835.1 | -
Pyruvate decarboxylase | H+ + Pyruvate => Acetaldehyde + CO2 | cytosol | 4.1.1.1 | WP_055521493.1 | -
Alcohol dehydrogenase  reverse rxn  acetaldehyde   ethanol | Acetaldehyde + H+ + Nicotinamide adenine dinucleotide - reduced => Ethanol + Nicotinamide adenine dinucleotide | cytosol | 1.1.1.71 | WP_055512336.1 or WP_055522839.1 | -
Alcohol dehydrogenase (ethanol) | Ethanol + Nicotinamide adenine dinucleotide <=> Acetaldehyde + H+ + Nicotinamide adenine dinucleotide - reduced | cytosol | 1.1.1.71 | WP_055512336.1 or WP_055512456.1 or WP_055521493.1 or WP_055522839.1 or WP_055524278.1 | -
L LACD | L-Lactate + 2 Ferricytochrome c => Pyruvate + 2 Ferrocytochrome c C42H53FeN8O6S2 | cytosol | - | WP_055512884.1 | -
Oxaloacetate decarboxylase | H+ + Oxaloacetate => CO2 + Pyruvate | cytosol | 4.1.1.3 | WP_055512522.1 | -

Subsystem: Pyruvate metabolism